Pathway: Bacterial chemotaxis - Chryseobacterium gallinarum
KEGG pathway cgn02030
Organism: Chryseobacterium gallinarum (Prokaryotes > Bacteria > Bacteroidota > Chryseobacterium)
The steps and any description are KEGG's general ones. This genome's genes are matched to them by orthology.
Class: Cellular Processes > Cell motility

Chemotaxis is the process by which cells sense chemical gradients in their environment and then move towards more favorable conditions. In chemotaxis, events at the receptors control autophosphorylation of the CheA histidine kinase, and the phosphohistidine is the substrate for the response regulator CheY, which catalyzes the transfer of the phosphoryl group to a conserved aspartate. The resulting CheY-P can interact with the switch mechanism in the motor. This interaction causes a change in behavior, such as in direction or speed of rotation of flagella.

Genes:
- OK18_16325: chemotaxis protein CheB [K03412; EC 3.1.1.61, 3.5.1.44]
- OK18_16320: chemotaxis protein CheR [K00575; EC 2.1.1.80]
